One subsystem of AGORA2 Kingella denitrificans ATCC 33394, a genome-scale metabolic model of Kingella denitrificans ATCC 33394, version 2.01: 4 reactions and 3 genes.
Reactions are grouped by the subsystem they have in other AGORA2 strains.

- Dimethylallyl diphosphate + Isopentenyl diphosphate -> Geranyl diphosphate + Diphosphate in the cytoplasm. Dimethylallyltranstransferase (EC 2.5.1.1), encoded by HMPREF9098_RS07235 and HMPREF9098_RS07220 and unknown genes. Rhea 22411; KEGG R01658; MetaNetX MNXR97512.
- Geranyl diphosphate + Isopentenyl diphosphate -> Farnesyl diphosphate + Diphosphate in the cytoplasm. Geranyltranstransferase (EC 2.5.1.10), encoded by unknown genes and HMPREF9098_RS07235 and HMPREF9098_RS07220. Rhea 19364; KEGG R02003; MetaNetX MNXR99634.
- Farnesyl diphosphate + Isopentenyl diphosphate -> 2-trans,6-trans,10-trans-geranylgeranyl diphosphate(3-) + Diphosphate in the cytoplasm. Farnesyltranstransferase (EC 2.5.1.29), encoded by HMPREF9098_RS07220. MetaNetX MNXR55435.
- Farnesyl diphosphate + Isopentenyl diphosphate -> Diphosphate + trans,trans,cis-Geranylgeranyl diphosphate in the cytoplasm. Farnesyltranstransferase (Trans, Trans, Cis-Geranylgeranyl Diphosphate-Generating) (EC 2.5.1.-), encoded by HMPREF9098_RS06665. MetaNetX MNXR99666.

Subsystem: Cholesterol metabolism